# Photosynthesis > photophosphorylation > photosystem I > PS-I complex > component PsaE

Organism: Oryza alta
Source: MapMan bin assignment (PLAZA 5.0)

Genes assigned to this bin (1):
- GWHGAZTO091026

Identifier: 1.1.4.2.5
Parent bin: Photosynthesis > photophosphorylation > photosystem I > PS-I complex
